Glycosylphosphatidylinositol-anchor biosynthesis in Trypanosoma conorhini

Class: Glycolipid biosynthesis. Proteins placed by automatic annotation (unreviewed entries).

Other members. Genes: Tco025E_04709 (A0A3R7L1J1), Tco025E_01799 (A0A3R7LD32), Tco025E_06921 (A0A3R7MRR1), Tco025E_01800 (A0A3R7N5Z7), Tco025E_07442 (A0A422NNJ4), Tco025E_07018 (A0A422NUH4), Tco025E_06920 (A0A422NXL3), Tco025E_06274 (A0A422P641), Tco025E_05055 (A0A422PGC5), Tco025E_03080 (A0A422PXM0), Tco025E_00688 (A0A422QAR2)
